Organism: Homo sapiens

Components:
- CTAG2 (Cancer/testis antigen 2, UniProt O75638)
- ASMTL (Probable bifunctional dTTP/UTP pyrophosphatase/methyltransferase protein, UniProt O95671)

hu.MAP: huMAP3_05764.1
Evidence: machine learning method evidence used in automatic assertion (ECO:0008004)

Complex: Predicted complex ASMTL-CTAG2
Complex Portal accession: CPX-10787